Carbohydrate-active enzymes of one genome, by CAZy family (locus or protein name [GenBank protein]).
Glycoside Hydrolases (GH) in 6 proteins; GlycosylTransferases (GT) in 25 proteins; Carbohydrate Esterases (CE) in 2 proteins; Carbohydrate-Binding Modules (CBM) in 5 proteins

GH3
  RZ57_02125 [AKO32014.1]
GH23
  RZ57_03145 [AKO32197.1]
  RZ57_05610 [AKO32615.1]
  RZ57_07835 (MltC) [AKO32996.1]
GH102
  RZ57_06330 [AKO33087.1]
GHnc
  RZ57_07545 [AKO32942.1]
GT2
  RZ57_01835 [AKO31967.1]
  RZ57_03490 [AKO32260.1]
  RZ57_04805 [AKO32479.1]
  RZ57_03485 [AKO33053.1]
GT8
  RZ57_04350 [AKO32401.1]
GT9
  RZ57_04810 [AKO32480.1]
  RZ57_02565 [AKO32093.1]
  RZ57_01750 [AKO31954.1]
  RZ57_06675 [AKO32792.1]
GT19
  RZ57_03330 (LpxB) [AKO32232.1]
GT25
  RZ57_01860 [AKO31972.1]
  RZ57_06680 (fragment) [AKO32793.1]
  RZ57_03475 [AKO33051.1]
GT26
  RZ57_07180 [AKO32882.1]
GT28
  RZ57_03250 (MurG) [AKO32218.1]
GT30
  RZ57_01800 [AKO33036.1]
GT41
  RZ57_07395 [AKO32918.1]
GT51
  RZ57_01680 [AKO31943.1]
GT56
  RZ57_07190 [AKO32884.1]
GT80
  RZ57_00205 [AKO31684.1]
GT100
  RZ57_02685 [AKO32117.1]
GT119
  RZ57_00950 [AKO33033.1]
  RZ57_07895 [AKO33007.1]
GT120
  RZ57_07185 [AKO32883.1]
GT129
  RZ57_03480 [AKO33052.1]
CE9
  RZ57_07225 (NagA) [AKO32889.1]
CE11
  RZ57_03220 (LpxC) [AKO32212.1]
CBM13
  RZ57_02920 (fragment) [AKO33046.1]
CBM50
  RZ57_01780 [AKO31958.1]
  RZ57_02965 [AKO32170.1]
  RZ57_02960 [AKO32169.1]
  RZ57_02615 [AKO32103.1]

Name of this entry: [Haemophilus] ducreyi CLU2.